A KEGG organism pathway
Organism: Rhodobacter xanthinilyticus (Prokaryotes > Bacteria > Alphaproteobacteria > Rhodobacter)
Genes are placed on KEGG's reference pathway by orthology. The organism may not use every step.

Reaction sequence 1:
(1) Tetrahydrofolate <=> 5,10-Methylenetetrahydrofolate. 5,10-Methylenetetrahydrofolate + Glycine + H2O <=> Tetrahydrofolate + L-Serine (R00945, EC 2.1.2.1). Catalysed by glycine hydroxymethyltransferase: glyA (LPB142_03670).
(2) 5,10-Methylenetetrahydrofolate <=> 5,10-Methenyltetrahydrofolate. 5,10-Methylenetetrahydrofolate + NADP+ <=> 5,10-Methenyltetrahydrofolate + NADPH (R01220, EC 1.5.1.5). Catalysed by methylenetetrahydrofolate dehydrogenase (NADP+) / methenyltetrahydrofolate cyclohydrolase: LPB142_04215, LPB142_05640.
(3) 5,10-Methenyltetrahydrofolate <=> 10-Formyltetrahydrofolate. 5,10-Methenyltetrahydrofolate + H2O <=> 10-Formyltetrahydrofolate + H+ (R01655, EC 3.5.4.9). Catalysed by methylenetetrahydrofolate dehydrogenase (NADP+) / methenyltetrahydrofolate cyclohydrolase: LPB142_04215, LPB142_05640.
(4) 10-Formyltetrahydrofolate <=> Tetrahydrofolate. Tetrahydrofolate + Formate + ATP <=> ADP + Orthophosphate + 10-Formyltetrahydrofolate (R00943, EC 6.3.4.3). Catalysed by formate--tetrahydrofolate ligase: LPB142_04205.

Reaction sequence 2:
(1) Choline => Betaine aldehyde. Choline + Acceptor <=> Betaine aldehyde + Reduced acceptor (R01025, EC 1.1.99.1). Catalysed by choline dehydrogenase: LPB142_06190.
(2) Betaine aldehyde => Betaine. Betaine aldehyde + NAD+ + H2O <=> Betaine + NADH + 2 H+ (R02565, EC 1.2.1.8). Catalysed by betaine-aldehyde dehydrogenase: LPB142_06185. Alternatively: Betaine aldehyde + NADP+ + H2O <=> Betaine + NADPH + 2 H+ (R02566, EC 1.2.1.8). Catalysed by betaine-aldehyde dehydrogenase: LPB142_06185.

Reaction sequence 3 (genes listed for only part of it):
(1) L-Methionine => S-Adenosyl-L-methionine. Orthophosphate + Diphosphate + S-Adenosyl-L-methionine <=> ATP + L-Methionine + H2O (R00177, EC 2.5.1.6). Catalysed by S-adenosylmethionine synthetase: LPB142_12395.
(2) S-Adenosyl-L-methionine => S-Adenosyl-L-homocysteine. S-Adenosyl-L-methionine + DNA cytosine <=> S-Adenosyl-L-homocysteine + 5-Methylcytosine in DNA (R04858, EC 2.1.1.37). Catalysed by DNA (cytosine-5)-methyltransferase 1: LPB142_04040, LPB142_07110.
(3) S-Adenosyl-L-homocysteine => L-Homocysteine. S-Adenosyl-L-homocysteine + H2O <=> Adenosine + L-Homocysteine (R00192, EC 3.13.2.1). Catalysed by adenosylhomocysteinase: LPB142_00310.
(4) L-Serine + L-Homocysteine => L-Cystathionine. Reaction R01290. No gene is listed for this step.

Further reactions:
- N,N-Dimethylglycine => Sarcosine. N,N-Dimethylglycine + Tetrahydrofolate + Electron-transferring flavoprotein <=> Sarcosine + 5,10-Methylenetetrahydrofolate + Reduced electron-transferring flavoprotein (R01565, EC 1.5.8.4). Catalysed by dimethylglycine dehydrogenase: LPB142_03920.
- 5-Methyltetrahydrofolate <=> Tetrahydrofolate. 5-Methyltetrahydrofolate + L-Homocysteine <=> Tetrahydrofolate + L-Methionine (R00946, EC 2.1.1.13). Catalysed by 5-methyltetrahydrofolate--homocysteine methyltransferase: LPB142_06820, LPB142_10105.
- Tetrahydrofolate <=> 5,10-Methylenetetrahydrofolate. [Protein]-S8-aminomethyldihydrolipoyllysine + Tetrahydrofolate <=> Dihydrolipoylprotein + 5,10-Methylenetetrahydrofolate + Ammonia (R04125, EC 2.1.2.10). Catalysed by glycine cleavage system T protein (aminomethyltransferase): gcvT (LPB142_04545).
- 5,10-Methylenetetrahydrofolate <=> Tetrahydrofolate. 5,10-Methylenetetrahydrofolate + dUMP + NADPH + H+ <=> Tetrahydrofolate + dTMP + NADP+ (R06613, EC 2.1.1.148). Catalysed by thymidylate synthase (FAD): LPB142_05345.
- 5,10-Methylenetetrahydrofolate => 5-Methyltetrahydrofolate. 5-Methyltetrahydrofolate + NAD+ <=> 5,10-Methylenetetrahydrofolate + NADH + H+ (R07168, EC 1.5.1.54). Catalysed by methylenetetrahydrofolate reductase (NADH): LPB142_10100, LPB142_15185.
- 5,10-Methenyltetrahydrofolate => Folinic acid. Folinic acid <=> 5,10-Methenyltetrahydrofolate + H2O (R02300, EC 2.1.2.10). Catalysed by glycine cleavage system T protein (aminomethyltransferase): gcvT.
- Folinic acid => 5,10-Methenyltetrahydrofolate. ATP + Folinic acid + H+ <=> ADP + Orthophosphate + 5,10-Methenyltetrahydrofolate (R02301, EC 6.3.3.2). Catalysed by 5-formyltetrahydrofolate cyclo-ligase: LPB142_00740, LPB142_06120.
- 5,10-Methenyltetrahydrofolate => Tetrahydrofolate. 5'-Phosphoribosylglycinamide + 5,10-Methenyltetrahydrofolate + H2O <=> 5'-Phosphoribosyl-N-formylglycinamide + Tetrahydrofolate (R04326, EC 2.1.2.2). Catalysed by phosphoribosylglycinamide formyltransferase 1: LPB142_05965.
- 10-Formyltetrahydrofolate => Tetrahydrofolate. 10-Formyltetrahydrofolate + H2O <=> Formate + Tetrahydrofolate (R00944, EC 3.5.1.10). Catalysed by formyltetrahydrofolate deformylase: LPB142_05635, LPB142_11305.
- 10-Formyltetrahydrofolate <=> Tetrahydrofolate. 10-Formyltetrahydrofolate + 5'-Phosphoribosylglycinamide <=> Tetrahydrofolate + 5'-Phosphoribosyl-N-formylglycinamide (R04325, EC 2.1.2.2). Catalysed by phosphoribosylglycinamide formyltransferase 1: LPB142_05965.
- 10-Formyltetrahydrofolate <=> Tetrahydrofolate. 10-Formyltetrahydrofolate + 1-(5'-Phosphoribosyl)-5-amino-4-imidazolecarboxamide <=> Tetrahydrofolate + 1-(5'-Phosphoribosyl)-5-formamido-4-imidazolecarboxamide (R04560, EC 2.1.2.3). Catalysed by phosphoribosylaminoimidazolecarboxamide formyltransferase / IMP cyclohydrolase: LPB142_02000.

Other genes on the map:
- LPB142_04555: glycine dehydrogenase (aminomethyl-transferring) [K00281; EC 1.4.4.2]
- LPB142_03360: dihydrolipoyl dehydrogenase [K00382; EC 1.8.1.4]
- LPB142_10590: dihydrolipoyl dehydrogenase [K00382; EC 1.8.1.4]
- LPB142_04550: glycine cleavage system protein H [K02437]

Compounds on the reference map, across all species:
Tetrahydrofolate; 5,10-Methylenetetrahydrofolate; 10-Formyltetrahydrofolate; Dihydrofolate; 5-Methyltetrahydrofolate; 5,10-Methenyltetrahydrofolate; Folate; 5-Formiminotetrahydrofolate; Folinic acid

This pathway is One carbon pool by folate - Rhodobacter xanthinilyticus.
KEGG pathway rhp00670
Class: Metabolism > Metabolism of cofactors and vitamins

Modules complete in this genome:
- C1-unit interconversion, prokaryotes (M00140)
- Betaine biosynthesis, choline => betaine (M00555)
- Glycine cleavage system (M00621)

Related pathways:
- Folate biosynthesis
